Thiamine diphosphate biosynthesis in Xiphophorus maculatus

Class: Cofactor biosynthesis. Proteins placed by automatic annotation (unreviewed entries).

Sub-pathway: thiamine diphosphate from thiamine
Step 1 of 1. Genes: ENSXMAG00000000597.2 (M3ZEF1)
  thiamine + UTP = thiamine diphosphate + UMP + H(+) [RHEA:79423]
